A KEGG organism pathway
Organism: Lachnoanaerobaculum gingivalis (Prokaryotes > Bacteria > Clostridia > Lachnoanaerobaculum)
Derived from the reference map by orthology, which does not show that the pathway is active here.

## Genes
* eno (QJR73_03620): phosphopyruvate hydratase [K01689; EC 4.2.1.11]
* QJR73_06235: polyribonucleotide nucleotidyltransferase [K00962; EC 2.7.7.8]
* rnr (QJR73_03600): ribonuclease R [K12573; EC 3.1.13.1]
* recQ (QJR73_01325): DNA helicase RecQ [K03654; EC 5.6.2.4]
* rho (QJR73_05245): transcription termination factor Rho [K03628]
* rny (QJR73_14310): ribonuclease Y [K18682; EC 3.1.-.-]
* QJR73_01895: RNase J family beta-CASP ribonuclease [K12574; EC 3.1.-.-]
* pfkA (QJR73_12870): 6-phosphofructokinase [K00850; EC 2.7.1.11]
* dnaK (QJR73_12680): molecular chaperone DnaK [K04043]
* groL (QJR73_13110): chaperonin GroEL [K04077; EC 5.6.1.7]
* QJR73_05590: RNA degradosome polyphosphate kinase [K00937; EC 2.7.4.1]

Name of this pathway: RNA degradation - Lachnoanaerobaculum gingivalis
KEGG pathway lgg03018
Class: Genetic Information Processing > Folding, sorting and degradation

The correct processing, quality control and turnover of cellular RNA molecules are critical to many aspects in the expression of genetic information. In eukaryotes, two major pathways of mRNA decay exist and both pathways are initiated by poly(A) shortening of the mRNA. In the 5' to 3' pathway, this is followed by decapping which then permits the 5' to 3' exonucleolytic degradation of transcripts. In the 3' to 5' pathway, the exosome, a large multisubunit complex, plays a key role. The exosome exists in archaeal cells, too. In bacteria, endoribonuclease E, a key enzyme involved in RNA decay and processing, organizes a protein complex called degradosome. RNase E or R interacts with the phosphate-dependent exoribonuclease polynucleotide phosphorylase, DEAD-box helicases, and additional factors in the RNA-degrading complex.
